CLEC7A (Dectin-1) signaling

Organism: Drosophila melanogaster
Source: Reactome R-DME-5607764

Inferred computationally, by protein orthology, from the curated human pathway; names of forms and residue numbers follow that pathway's proteins.

References, PMID: 15956283, 12719479, 21525931, 12719478, 19122653, 23570314, 19223162, 14698225

Parent pathway: C-type lectin receptors (CLRs)
Sub-pathways:
- Dectin-1 mediated noncanonical NF-kB signaling
- CLEC7A (Dectin-1) induces NFAT activation

Steps in order:

Step 1. p-S177,S181-IKKB:IKKA:pUb-NEMO phosphorylates IkB-alpha:NF-kB
Inputs: 2 ATP + NFkB inhibitor:NFkB complex
Outputs: p-S32,36-IkB-alpha:NF-kB complex + 2 ADP
Takes place in: cytosol
Catalysed by: CHUK:p-S177,S181-IKBKB:pUb-IKBKG, protein serine/threonine kinase activity (active unit: p-S177,S181-IKBKB (IKKbeta)) (EC 2.7.11.-)
Where:
  NFkB inhibitor:NFkB complex = complex of cact, NFKB1(1-433), NFKB2(1-454):RELA
  NFKB1(1-433), NFKB2(1-454):RELA = complex of Homologues of RELA, Rel(1-433)
  Homologues of RELA = any of dl(1-551), Dif(1-551)
  p-S32,36-IkB-alpha:NF-kB complex = complex of phospho-cact {O-phospho-L-serine at 32, O-phospho-L-serine at 36}, NFKB1(1-433), NFKB2(1-454):RELA
  CHUK:p-S177,S181-IKBKB:pUb-IKBKG = complex of CHUK (IKKbeta), K63polyUb-IKBKG (key), p-S177,S181-IKBKB (IKKbeta)
  K63polyUb-IKBKG (key): with ubiquitinylated lysine at 321, ubiquitinylated lysine at 325, ubiquitinylated lysine at 326, ubiquitinylated lysine
  p-S177,S181-IKBKB (IKKbeta): with O-phospho-L-serine at 177, O-phospho-L-serine at 181
References, PMID: 17363905, 9252186, 15371334, 15145317, 8601309, 10837071
Next: step 2
Leads on, in another pathway, to: NF-kB migrates to the nucleus and turns on transcription (in NF-kB is activated and signals survival)

Step 2. beta-TRCP ubiquitinates IkB-alpha in p-S32,33-IkB-alpha:NF-kB complex
Inputs: p-S32,36-IkB-alpha:NF-kB complex + UBE2D2,UBE2D1,(CDC34) + 4 K48-Ub + CUL1:FBXW11:SKP1
Outputs: UBE2D2,UBE2D1,(CDC34) + NF-kappaB p50:p65:ub-p-IKB + CUL1:FBXW11:SKP1
Takes place in: cytosol
Catalysed by: CUL1:FBXW11:SKP1, ubiquitin-protein transferase activity (EC 6.3.2.19)
Where:
  UBE2D2,UBE2D1,(CDC34) = any of eff, CDC34 (CG7656)
  K48-Ub = any of Ub-48-RPS27A(1-76) (RpL40), Ubi-p5E(1-76) {ubiquitinylated lysine at 48}, Ubi-p63E(1-76) {ubiquitinylated lysine at 48}, Ub-48-UBC(1-76) (RpS27A)
  Ub-48-RPS27A(1-76) (RpL40): with ubiquitinylated lysine at 48
  Ub-48-UBC(1-76) (RpS27A): with ubiquitinylated lysine at 48
  CUL1:FBXW11:SKP1 = complex of Lis-1, SkpA, CUL1
  NF-kappaB p50:p65:ub-p-IKB = complex of phospho-cact {O-phospho-L-serine at 32, O-phospho-L-serine at 36, ubiquitinylated lysine at 21, ubiquitinylated lysine at 22}, NFKB1(1-433), NFKB2(1-454):RELA
References, PMID: 8550590, 7479976, 9990853, 7479848, 8649784, 10918611, 14514672, 20347421
Next: step 3

Step 3. 26S proteasome processes K48PolyUb-K21,22-p-S32,36-IkBA:NF-kB complex to form NF-kB complex
Inputs: NF-kappaB p50:p65:ub-p-IKB
Outputs: NFKB1(1-433), NFKB2(1-454):RELA
Takes place in: cytosol
Catalysed by: 26S proteasome, endopeptidase activity
Where:
  26S proteasome = complex of 19S regulatory particle, 20S core particle
  19S regulatory particle = complex of 19S RP base, 19S RP lid
  19S RP base = complex of PSMC3:PSMC6, PSMC4:PSMC5, Rpn2, Rpn13, PSMC2:PSMC1:PSMD2
  PSMC3:PSMC6 = complex of Rpt5, Rpt4
  PSMC4:PSMC5 = complex of Rpt3, PSMC5 (Rpt6)
  PSMC2:PSMC1:PSMD2 = complex of Rpn1, PSMC2:PSMC1
  PSMC2:PSMC1 = complex of PSMC1 (Rpt2), Rpt1
  19S RP lid = complex of Rpn12, 19S RP lid particle 2
  19S RP lid particle 2 = complex of 19S RP Lid Module 1, 19S RP lid particle 3
  19S RP Lid Module 1 = complex of PSMD7:PSMD12:PSMD13:PSMD14, Rpn6
  PSMD7:PSMD12:PSMD13:PSMD14 = complex of Rpn8, Rpn5, PSMD14 (Rpn11), Rpn9
  19S RP lid particle 3 = complex of Rpn3, Rpn7, Ghost homologue of SEM1
  20S core particle = complex of 2 20S CP inner ring, 2 20S CP outer ring
  20S CP inner ring = complex of Prosbeta3, Prosbeta7(46-264), Prosbeta1(35-239), Prosbeta2(44-277), Prosbeta5(60-263), Ghost homologue of PSMB1, Prosbeta4
  20S CP outer ring = complex of Prosalpha7, Prosalpha1, Prosalpha2, Prosalpha6, Prosalpha3, Prosalpha5, Homologues of PSMA7
  Homologues of PSMA7 = any of Prosalpha4, Prosalpha4T1, Prosalpha4T2
References, PMID: 9990853, 9362451, 24854014, 27203180
Next: step 4

Step 4. Released NF-kB complex is transported to the nucleus
Inputs: NFKB1(1-433), NFKB2(1-454):RELA [cytosol]
Outputs: NFKB1(1-433), NFKB2(1-454):RELA [nucleoplasm]
References, PMID: 17072321

Step 5. p-Y753,Y759-PLCG2 translocates from cytosol to plasma membrane
Inputs: phospho-sl(1-1265) {O4'-phospho-L-tyrosine at 753, O4'-phospho-L-tyrosine at 759} [cytosol]
Outputs: phospho-sl(1-1265) {O4'-phospho-L-tyrosine at 753, O4'-phospho-L-tyrosine at 759} [plasma membrane]
References, PMID: 8972730, 11606584, 11395409
Next: step 6

Step 6. p-Y753,Y759-PLCG2 hydrolyses PIP2
Inputs: PIP2 [plasma membrane] + H2O [cytosol]
Outputs: DAGs [plasma membrane] + IP3 [cytosol]
Catalysed by: phospho-sl(1-1265) {O4'-phospho-L-tyrosine at 753, O4'-phospho-L-tyrosine at 759} [plasma membrane], phosphatidylinositol-4,5-bisphosphate phospholipase C activity (EC 3.1.4.11)
Where:
  PIP2 = 1-phosphatidyl-1D-myo-inositol 4,5-bisphosphate(5-)
  DAGs = diglyceride
  IP3 = 1D-myo-inositol 1,4,5-trisphosphate(6-)
References, PMID: 7612269
Next: step 7

Step 7. PKC-delta translocates to plasma membrane
Inputs: DAGs [plasma membrane] + p-T507,S645,S664-PRKCD (Pkcdelta) [cytosol]
Outputs: DAGs:p-T507,S645,S664-PRKCD [plasma membrane]
Where:
  p-T507,S645,S664-PRKCD (Pkcdelta): with O-phospho-L-threonine at 507, O-phospho-L-serine at 645, O-phospho-L-serine at 664
  DAGs:p-T507,S645,S664-PRKCD = complex of DAGs, p-T507,S645,S664-PRKCD (Pkcdelta)
References, PMID: 9889098, 12473183, 22265677, 19934406, 8749392, 15105418, 7499357, 9305920
Next: step 8

Step 8. PKC-delta is activated
Inputs: DAGs:p-T507,S645,S664-PRKCD
Outputs: DAGs:active p-T507,S645,S664-PRKCD
Takes place in: plasma membrane
Where:
  DAGs:active p-T507,S645,S664-PRKCD = complex of DAGs, p-T507,S645,S664-PRKCD(1-676) (Pkcdelta)
  p-T507,S645,S664-PRKCD(1-676) (Pkcdelta): with O-phospho-L-threonine at 507, O-phospho-L-serine at 645, O-phospho-L-serine at 664
References, PMID: 19934406, 15105418

Genes (sub-pathways included) (61): CG31960, CG7656, CanA-14F, CanA1, CanB2, Cul1, Dif, IKKbeta, Lis-1, NFAT, Pkcdelta, Pp2B-14D, Prosalpha1, Prosalpha2, Prosalpha3, Prosalpha4, Prosalpha4T1, Prosalpha4T2, Prosalpha5, Prosalpha6, Prosalpha7, Prosbeta1, Prosbeta2, Prosbeta3, Prosbeta4, Prosbeta5, Prosbeta7, Rel, RpL40, RpS27A, Rpn1, Rpn11, Rpn12, Rpn13, Rpn2, Rpn3, Rpn5, Rpn6, Rpn7, Rpn8, Rpn9, Rpt1, Rpt2, Rpt3, Rpt4, Rpt5, Rpt6, SkpA, TpnC25D, TpnC4, TpnC41C, TpnC47D, TpnC73F, Ubi-p5E, Ubi-p63E, azot, cact, dl, eff, key, sl